L-lysine degradation via saccharopine pathway in Dyella jiangningensis

Class: Amino-acid degradation. Proteins placed by automatic annotation (unreviewed entries).

Sub-pathway: glutaryl-CoA from L-lysine
Step 6 of 6: dihydrolipoyllysine-residue succinyltransferase (EC 2.3.1.61). Genes: CA260_13045 (A0A328NYU4)
  N(6)-[(R)-dihydrolipoyl]-L-lysyl-[protein] + succinyl-CoA = N(6)-[(R)-S(8)-succinyldihydrolipoyl]-L-lysyl-[protein] + CoA [RHEA:15213]
